Organism: Halovulum marinum. Proteins placed by automatic annotation (unreviewed entries).

Sub-pathway: 2-oxobutanoate from pyruvate
Step 1 of 3: (R)-citramalate synthase (EC 2.3.3.21). Genes: GE300_06510 (A0A6L5YY80)
  pyruvate + acetyl-CoA + H2O = (3R)-citramalate + CoA + H(+) [RHEA:19045]

Sub-pathway: L-isoleucine from 2-oxobutanoate
Step 1 of 4: acetolactate synthase (EC 2.2.1.6). Genes: ilvN (GE300_15395, A0A6L5Z354), GE300_15405 (A0A6L5Z4G3)
  2 pyruvate + H(+) = (2S)-2-acetolactate + CO2 [RHEA:25249]
Step 2 of 4: ketol-acid reductoisomerase (NADP(+)) (EC 1.1.1.86); ketol-acid reductoisomerase [NAD(P)(+)] (EC 1.1.1.383). Genes: ilvC (GE300_09325, A0A6L5Z1E1)
  (2R)-2,3-dihydroxy-3-methylbutanoate + NADP(+) = (2S)-2-acetolactate + NADPH + H(+) [RHEA:22068]
  (2R,3R)-2,3-dihydroxy-3-methylpentanoate + NADP(+) = (S)-2-ethyl-2-hydroxy-3-oxobutanoate + NADPH + H(+) [RHEA:13493]
Step 3 of 4: dihydroxy-acid dehydratase (EC 4.2.1.9). Genes: ilvD (GE300_07325, A0A6L5YZZ9)
  (2R)-2,3-dihydroxy-3-methylbutanoate = 3-methyl-2-oxobutanoate + H2O [RHEA:24809]
  (2R,3R)-2,3-dihydroxy-3-methylpentanoate = (S)-3-methyl-2-oxopentanoate + H2O [RHEA:27694]
Step 4 of 4: branched-chain-amino-acid transaminase (EC 2.6.1.42). Genes: ilvE (GE300_22335, A0A6L5Z8P2)
  L-isoleucine + 2-oxoglutarate = (S)-3-methyl-2-oxopentanoate + L-glutamate [RHEA:24801]
  L-valine + 2-oxoglutarate = 3-methyl-2-oxobutanoate + L-glutamate [RHEA:24813]
  L-leucine + 2-oxoglutarate = 4-methyl-2-oxopentanoate + L-glutamate [RHEA:18321]

Pathway: L-isoleucine biosynthesis (amino-acid biosynthesis) in Halovulum marinum.
